Galactose metabolism in Pseudodonghicola xiamenensis

Class: Carbohydrate metabolism. Proteins placed by automatic annotation (unreviewed entries).

Member: UDP-glucose 4-epimerase (EC 5.1.3.2). Genes: GCM10010961_07340 (A0A8J3H5J7)
  UDP-alpha-D-glucose = UDP-alpha-D-galactose [RHEA:22168]
